One subsystem of EMBL GEMs Nocardiopsis lucentensis DSM 44048, a genome-scale metabolic model of Nocardiopsis lucentensis DSM 44048: 7 reactions and 7 genes.
The model file names no subsystems; reactions are grouped by the subsystem or pathway that their identifiers have in BiGG, VMH, KEGG or MetaCyc, so a group may be only a fragment of its pathway.

reaction | equation | compartment | EC | gene rule | PMID
Benzaldehyde dehydrogenase | H2O + NAD+ + Benzaldehyde -> 2 H+ + NADH + Benzoate | cytosol | 1.2.1.29 | WP_017599497.1 or WP_017599835.1 | -
Benzoate CoA ligase | ATP + CoA + 4 H+ + Benzoate -> AMP + Diphosphate + Benzoyl-CoA | cytosol | 6.2.1.25 | WP_017597813.1 | -
Succinyl:benzoate CoA transferase | 4 H+ + Succinyl-CoA + Benzoate <-> Succinate + Benzoyl-CoA | cytosol | - | WP_017597883.1 | -
Succinyl:4-hydroxybenzoate CoA transferase | 4-Hydroxybenzoate + Succinyl-CoA <-> Succinate + 4 hydroxybenoyl CoA | cytosol | - | WP_017597883.1 | -
4-hydroxybenzoylCoA reducatse | 6 H+ + 4 hydroxybenoyl CoA + Ferredoxin (reduced form 4:2) -> H2O + Benzoyl-CoA + Ferredoxin (oxidized form 4:2) | cytosol | - | WP_017597699.1 and WP_017597911.1 and WP_017597913.1 | -
VNDH 2 | H2O + NAD+ + 4-Hydroxybenzaldehyde -> 4-Hydroxybenzoate + 2 H+ + NADH | cytosol | 1.2.1.64 | WP_017599497.1 | -
4-hydroxybenzoate--coenzyme A ligase | 4-Hydroxybenzoate + ATP + CoA -> AMP + Diphosphate + 4 hydroxybenoyl CoA | cytosol | 6.2.1.27 | WP_017597813.1 | -

Genes: WP_017597699.1, WP_017597911.1, WP_017597913.1, WP_017597813.1, WP_017599497.1, WP_017599835.1, WP_017597883.1

Subsystem: Aromatic Compound degradation